Organism: Brevibacillus borstelensis AK1. Proteins placed by automatic annotation (unreviewed entries).

Sub-pathway: D-glyceraldehyde 3-phosphate and beta-D-fructose 6-phosphate from D-ribose 5-phosphate and D-xylulose 5-phosphate (non-oxidative stage)
Step 2 of 3: transaldolase (EC 2.2.1.2). Genes: tal (I532_11914, M8DFW4)
  D-sedoheptulose 7-phosphate + D-glyceraldehyde 3-phosphate = D-erythrose 4-phosphate + beta-D-fructose 6-phosphate [RHEA:17053]

Pathway: pentose phosphate pathway (carbohydrate degradation) in Brevibacillus borstelensis AK1.
